Carbohydrate-active enzymes of one genome, by CAZy family (locus or protein name [GenBank protein]).
Glycoside Hydrolases (GH) in 1 proteins; GlycosylTransferases (GT) in 5 proteins; Carbohydrate Esterases (CE) in 1 proteins

GH23 (1): DM814_02835 [AWU44523.1]
GT5 (1): DM814_01350 (fragment) [AWU44285.1]
GT28 (1): DM814_01830 (MurG) [AWU44351.1]
GT51 (1): DM814_01330 [AWU44281.1]
GT119 (2): DM814_00025 [AWU44056.1]; DM814_01835 [AWU44352.1]
CE11 (1): DM814_00185 (FabZ) [AWU44083.1]

Together, these records describe Blattabacterium punctulatus CPUwf.